Organism: Verticillium dahliae VdLs.17. Proteins placed by automatic annotation (unreviewed entries).

Sub-pathway: all-trans-phytoene from geranylgeranyl diphosphate
Step 1 of 1: 15-cis-phytoene synthase (EC 2.5.1.32); lycopene beta-cyclase (EC 5.5.1.19). Genes: VDAG_00319 (G2WRY6)
  2 (2E,6E,10E)-geranylgeranyl diphosphate = 15-cis-phytoene + 2 diphosphate [RHEA:34475]
  gamma-carotene = all-trans-beta-carotene [RHEA:32239]
  all-trans-lycopene = gamma-carotene [RHEA:32219]

Pathway: phytoene biosynthesis (carotenoid biosynthesis) in Verticillium dahliae VdLs.17.
